Exchange and demand reactions in Pseudodesulfovibrio piezophilus C1TLV30 type strain C1TLV30
Subsystem of EMBL GEMs Pseudodesulfovibrio piezophilus C1TLV30 type strain C1TLV30, a genome-scale metabolic model of Pseudodesulfovibrio piezophilus C1TLV30 type strain C1TLV30. It holds 121 reactions.

Boundary reactions, extracellular space, both ways: D-Glucose; H2O; Meso-2,6-Diaminoheptanedioate; H+; 2-Phosphoglycolate; L-Leucine; 3-Methylbutanoic acid; 4-Aminobenzoate; L-Alanine; Chloride; L-alanine-D-glutamate-meso-2,6-diaminoheptanedioate-D-alanine; L Arabinitol; Acetaldehyde; Acetate; Choline; Phosphate; Ammonium; Adenine; L-Malate; D-Alanine; L-Glutamine; L-Threonine; L-Arginine; Maltose; D Arabinose; Fe3+; L-Lysine; Ornithine; L-Phenylalanine; Arsenite; Arsenate; Potassium; L-Proline; Methanol; Butanol; Butyrate (n-C4:0); Calcium; Catechol; N,N'-diacetylchitobiose; Citrate; Magnesium; Mn2+; Co2+; Zinc; Succinate; Formate; CO2; Cu2+; O2; L-Glutamate; Decanoate (n-C10:0); Dodecanoate (n-C12:0); D-Lactate; Hexadecanoate (n-C16:0); Hexadecenoate (n-C16:1); Octadecanoate (n-C18:0); Octadecenoate (n-C18:1); Tetradecanoate (n-C14:0); Ethanol; H2; Fe2+; Enterochelin; Fe-enterobactin; D-Fructose; D-Galactose; D-Glucuronate; Glycine betaine; Glycolate; Glycerol; 4-Amino-4-deoxy-L-arabinose modified core oligosaccharide lipid A (G. metallireducens, variant 1); 4-Amino-4-deoxy-L-arabinose modified core oligosaccharide lipid A (G. metallireducens, variant 2); Guanine; Hydrogen sulfide; L-Histidine; 4-Hydroxyphenylacetate; Hypoxanthine; Indole 3 acetaldehyde; L-Isoleucine; Myo-Inositol; KDO(2)-lipid IV(A); KDO(2)-lipid (A); L-Lactate; Maltoheptaose; D-Mannose 1-phosphate; Molybdate; Undecaprenyl-diphospho-N-acetylmuramoyl-(N-acetylglucosamine)-L-ala-D-glu-meso-2,6-diaminopimeloyl-D-ala-D-ala; Nitrite; Nitrate; Nitric oxide; Undecaprenyl diphosphate galactose-rhamnose-mannose-abequose-acetyl; Octanoate (n-C8:0); Phenylacetic acid; (R)-Pantothenate; Propionate (n-C3:0); 1-Propanol; Putrescine; Pyruvate; Sulfate; L-Valine; Spermidine; Salmochelin-S4-Fe-III; Salmochelin-S4; Shikimate; Sulfite; Sulfur; L-tartrate; Trimethylamine; Trimethylamine N-oxide; Toluene; Trehalose; Thiosulfate; Tetradecenoate (n-C14:1); Uracil; Xanthine.
Boundary reactions, cytosol, leaves the system: P-Cresol; 4-Hydroxy-benzyl alcohol; 5'-deoxyribose; Bis-molybdopterin guanine dinucleotide; Heme O; Lipoate (protein bound); Siroheme.